AGORA2 Bacteroides propionicifaciens DSM 19291 JCM 14649: Glycolysis/gluconeogenesis
Organism: Bacteroides propionicifaciens DSM 19291 JCM 14649
20 reactions and 19 genes.

1. Acetyl Coenzyme A Synthetase, EC 6.2.1.1
   Acetate + ATP + CoA → Acetyl-CoA + AMP + Diphosphate  (cytosol)

2. Enolase, EC 4.2.1.11
   D-Glycerate 2-phosphate ⇌ H2O + Phosphoenolpyruvate  (cytosol)
   Genes: JCM14649_RS04755

3. Pyruvate Kinase, EC 2.7.1.40
   ADP + H+ + Phosphoenolpyruvate → ATP + Pyruvate  (cytosol)
   Genes: JCM14649_RS05115

4. aldose 1-epimerase (glucose), reversible, EC 5.1.3.3
   beta D-glucose ⇌ D-glucose  (cytosol)
   Genes: JCM14649_RS08390 or JCM14649_RS00275

5. Hexokinase (D-Glucose:ATP), EC 2.7.1.1, 2.7.1.2
   ATP + D-glucose → ADP + D-Glucose 6-phosphate + H+  (cytosol)
   Genes: JCM14649_RS10085 or JCM14649_RS01865

6. alpha-D-Glucose 6-phosphate ketol-isomerase, EC 5.3.1.9
   D-Glucose 6-phosphate ⇌ beta-D-glucose 6-phosphate  (cytosol)
   Genes: JCM14649_RS03030

7. beta-D-Glucose 6-phosphate ketol-isomerase, EC 5.3.1.9
   beta-D-glucose 6-phosphate ⇌ D-Fructose 6-phosphate  (cytosol)
   Genes: JCM14649_RS03030

8. Phosphofructokinase, EC 2.7.1.11
   ATP + D-Fructose 6-phosphate → ADP + D-Fructose 1,6-bisphosphate + H+  (cytosol)
   Genes: JCM14649_RS02895

9. Fructose-Bisphosphate Aldolase, EC 4.1.2.13
   D-Fructose 1,6-bisphosphate ⇌ Dihydroxyacetone phosphate + Glyceraldehyde 3-phosphate  (cytosol)
   Genes: JCM14649_RS05240

10. Triose-Phosphate Isomerase, EC 5.3.1.1
   Dihydroxyacetone phosphate ⇌ Glyceraldehyde 3-phosphate  (cytosol)
   Genes: JCM14649_RS02635 or JCM14649_RS02630

11. Glyceraldehyde-3-Phosphate Dehydrogenase, EC 1.2.1.12, 1.2.1.59
   Glyceraldehyde 3-phosphate + NAD+ + phosphate ⇌ 3-Phospho-D-glyceroyl phosphate + H+ + NADH  (cytosol)
   Genes: JCM14649_RS08550

12. Phosphoglycerate Kinase, EC 2.7.2.3
   3-Phospho-D-glycerate + ATP ⇌ 3-Phospho-D-glyceroyl phosphate + ADP  (cytosol)
   Genes: JCM14649_RS01695

13. Fructose-Bisphosphatase, EC 3.1.3.11
   D-Fructose 1,6-bisphosphate + H2O → D-Fructose 6-phosphate + phosphate  (cytosol)
   Genes: JCM14649_RS05170

14. Glucose-6-Phosphate Isomerase, EC 5.3.1.9
   D-Glucose 6-phosphate ⇌ D-Fructose 6-phosphate  (cytosol)
   Genes: JCM14649_RS03030

15. phosphoglucomutase, EC 5.4.2.2
   beta D-Glucose 1-phosphate ⇌ beta-D-glucose 6-phosphate  (cytosol)
   Genes: JCM14649_RS03025

16. Phosphoglucomutase, EC 5.4.2.2, 5.4.2.5, 5.4.2.8
   D-Glucose 1-phosphate ⇌ D-Glucose 6-phosphate  (cytosol)
   Genes: JCM14649_RS04125

17. ATPD-glucose 6-phosphotransferase, EC 2.7.1.1
   ATP + beta D-glucose → ADP + beta-D-glucose 6-phosphate + H+  (cytosol)
   Genes: JCM14649_RS01865 or JCM14649_RS10085

18. pyruvate dehydrogenase (dihydrolipoamide dehydrogenase), EC 1.8.1.4
   dihydrolipoamide + NAD+ → H+ + lipoamide + NADH  (cytosol)
   Genes: JCM14649_RS04970

19. Phosphofructokinase, EC 2.7.1.11
   ATP + D-Tagatose 6-phosphate → ADP + H+ + D-Tagatose 1,6-biphosphate  (cytosol)
   Genes: JCM14649_RS02895

20. Phosphoglycerate Mutase, EC 5.4.2.1, 5.4.2.11, 5.4.2.12
   D-Glycerate 2-phosphate ⇌ 3-Phospho-D-glycerate  (cytosol)
   Genes: JCM14649_RS10705 or JCM14649_RS05950

Genes: JCM14649_RS04755, JCM14649_RS05240, JCM14649_RS05170, JCM14649_RS03030, JCM14649_RS08390, JCM14649_RS00275, JCM14649_RS08550, JCM14649_RS10085, JCM14649_RS01865, JCM14649_RS04970, JCM14649_RS02895, JCM14649_RS01695, JCM14649_RS10705, JCM14649_RS05950, JCM14649_RS04125, JCM14649_RS03025, JCM14649_RS05115, JCM14649_RS02635, JCM14649_RS02630